Chorismate biosynthesis in Vibrio tetraodonis subsp. pristinus

Class: Metabolic intermediate biosynthesis. Proteins placed by automatic annotation (unreviewed entries).

Sub-pathway: chorismate from D-erythrose 4-phosphate and phosphoenolpyruvate
Step 1 of 7: 3-deoxy-7-phosphoheptulonate synthase (EC 2.5.1.54). Genes: GTG28_04490 (A0A6L8LQV6), aroG (GTG28_12945, A0A6L8LVK7), GTG28_02855 (A0A6L8LY68), GTG28_17105 (A0A6L8M4H0)
  D-erythrose 4-phosphate + phosphoenolpyruvate + H2O = 7-phospho-2-dehydro-3-deoxy-D-arabino-heptonate + phosphate [RHEA:14717]
Step 2 of 7: 3-dehydroquinate synthase (EC 4.2.3.4). Genes: aroB (GTG28_15660, A0A6L8LXY2)
  7-phospho-2-dehydro-3-deoxy-D-arabino-heptonate = 3-dehydroquinate + phosphate [RHEA:21968]
Step 3 of 7: 3-dehydroquinate dehydratase (EC 4.2.1.10). Genes: aroQ (GTG28_17275, A0A6L8LXZ7)
  3-dehydroquinate = 3-dehydroshikimate + H2O [RHEA:21096]
Step 4 of 7: shikimate dehydrogenase (NADP(+)) (EC 1.1.1.25). Genes: aroE (GTG28_19275, A0A6L8M5R4)
  shikimate + NADP(+) = 3-dehydroshikimate + NADPH + H(+) [RHEA:17737]
Step 5 of 7: shikimate kinase (EC 2.7.1.71). Genes: aroK (GTG28_15665, A0A6L8LZZ8)
  shikimate + ATP = 3-phosphoshikimate + ADP + H(+) [RHEA:13121]
Step 6 of 7: 3-phosphoshikimate 1-carboxyvinyltransferase (EC 2.5.1.19). Genes: aroA (GTG28_02545, A0A6L8LPW1)
  3-phosphoshikimate + phosphoenolpyruvate = 5-O-(1-carboxyvinyl)-3-phosphoshikimate + phosphate [RHEA:21256]
Step 7 of 7: chorismate synthase (EC 4.2.3.5). Genes: aroC (GTG28_11180, A0A6L8LXF0)
  5-O-(1-carboxyvinyl)-3-phosphoshikimate = chorismate + phosphate [RHEA:21020]
